AMP biosynthesis via de novo pathway in Nocardiopsis gilva YIM 90087

Class: Purine metabolism. Proteins placed by automatic annotation (unreviewed entries).

Sub-pathway: AMP from IMP
Step 1 of 2: adenylosuccinate synthase (EC 6.3.4.4). Genes: purA (CDO52_01090, A0A223S0B4)
  IMP + L-aspartate + GTP = N(6)-(1,2-dicarboxyethyl)-AMP + GDP + phosphate + 2 H(+) [RHEA:15753]
Step 2 of 2: adenylosuccinate lyase (EC 4.3.2.2). Genes: CDO52_01100 (A0A223S0B9)
  N(6)-(1,2-dicarboxyethyl)-AMP = fumarate + AMP [RHEA:16853]
  (2S)-2-[5-amino-1-(5-phospho-beta-D-ribosyl)imidazole-4-carboxamido]succinate = 5-amino-1-(5-phospho-beta-D-ribosyl)imidazole-4-carboxamide + fumarate [RHEA:23920]
